Lipoprotein biosynthesis (N-acyl transfer) in Phenylobacterium hankyongense

Class: Protein modification. Proteins placed by automatic annotation (unreviewed entries).

Member: apolipoprotein N-acyltransferase (EC 2.3.1.269). Genes: lnt (DJ021_06705, A0A328AZA0)
  N-terminal S-1,2-diacyl-sn-glyceryl-L-cysteinyl-[lipoprotein] + a glycerophospholipid = N-acyl-S-1,2-diacyl-sn-glyceryl-L-cysteinyl-[lipoprotein] + a 2-acyl-sn-glycero-3-phospholipid + H(+) [RHEA:48228]
